A KEGG organism pathway
Organism: Dinoponera quadriceps (Eukaryotes > Animals > Insects > Hymenoptera)
Derived from the reference map by orthology, which does not show that the pathway is active here.

[Reactions]
- L-Tyrosine => L-Tyrosyl-tRNA(Tyr). ATP + L-Tyrosine + tRNA(Tyr) <=> AMP + Diphosphate + L-Tyrosyl-tRNA(Tyr) (R02918, EC 6.1.1.1). Catalysed by tyrosyl-tRNA synthetase: 106749177, TyrRS-m (106744787).
- L-Alanine => L-Alanyl-tRNA. ATP + L-Alanine + tRNA(Ala) <=> AMP + Diphosphate + L-Alanyl-tRNA (R03038, EC 6.1.1.7). Catalysed by alanyl-tRNA synthetase: AlaRS-m (106742310), AlaRS (106743448).
- L-Arginine => L-Arginyl-tRNA(Arg). ATP + L-Arginine + tRNA(Arg) <=> AMP + Diphosphate + L-Arginyl-tRNA(Arg) (R03646, EC 6.1.1.19). Catalysed by arginyl-tRNA synthetase: ArgRS (106742488), ArgRS-m (106744653).
- L-Asparagine => L-Asparaginyl-tRNA(Asn). ATP + L-Asparagine + tRNA(Asn) <=> AMP + Diphosphate + L-Asparaginyl-tRNA(Asn) (R03648, EC 6.1.1.22). Catalysed by asparaginyl-tRNA synthetase: AsnRS (106749263), AsnRS-m (106745608).
- L-Asparaginyl-tRNA(Asn) => L-Aspartyl-tRNA(Asn). L-Asparaginyl-tRNA(Asn) + L-Glutamate + Orthophosphate + ADP <=> L-Aspartyl-tRNA(Asn) + L-Glutamine + ATP + H2O (R04212, EC 6.3.5.6). Catalysed by aspartyl-tRNA(Asn)/glutamyl-tRNA(Gln) amidotransferase subunit A: GatA (106749568); aspartyl-tRNA(Asn)/glutamyl-tRNA(Gln) amidotransferase subunit B: GatB (106741995); aspartyl-tRNA(Asn)/glutamyl-tRNA(Gln) amidotransferase subunit C: GatC (106748968).
- L-Cysteine => L-Cysteinyl-tRNA(Cys). ATP + L-Cysteine + tRNA(Cys) <=> AMP + Diphosphate + L-Cysteinyl-tRNA(Cys) (R03650, EC 6.1.1.16). Catalysed by cysteinyl-tRNA synthetase: CysRS-m (106746383), CysRS (106746634).
- L-Glutamine => Glutaminyl-tRNA. ATP + L-Glutamine + tRNA(Gln) <=> AMP + Diphosphate + Glutaminyl-tRNA (R03652, EC 6.1.1.18). Catalysed by glutaminyl-tRNA synthetase: GlnRS (106743088).
- Glutaminyl-tRNA => L-Glutamyl-tRNA(Gln). Glutaminyl-tRNA + L-Glutamate + Orthophosphate + ADP <=> L-Glutamyl-tRNA(Gln) + L-Glutamine + ATP + H2O (R03905, EC 6.3.5.7). Catalysed by aspartyl-tRNA(Asn)/glutamyl-tRNA(Gln) amidotransferase subunit A: GatA; aspartyl-tRNA(Asn)/glutamyl-tRNA(Gln) amidotransferase subunit B: GatB; aspartyl-tRNA(Asn)/glutamyl-tRNA(Gln) amidotransferase subunit C: GatC.
- Glycine => Glycyl-tRNA(Gly). ATP + Glycine + tRNA(Gly) <=> AMP + Diphosphate + Glycyl-tRNA(Gly) (R03654, EC 6.1.1.14). Catalysed by glycyl-tRNA synthetase: GlyRS (106749137).
- L-Histidine => L-Histidyl-tRNA(His). ATP + L-Histidine + tRNA(His) <=> AMP + Diphosphate + L-Histidyl-tRNA(His) (R03655, EC 6.1.1.21). Catalysed by histidyl-tRNA synthetase: HisRS (106744456).
- L-Isoleucine => L-Isoleucyl-tRNA(Ile). ATP + L-Isoleucine + tRNA(Ile) <=> AMP + Diphosphate + L-Isoleucyl-tRNA(Ile) (R03656, EC 6.1.1.5). Catalysed by isoleucyl-tRNA synthetase: IleRS (106750239), IleRS-m (106745876).
- L-Leucine => L-Leucyl-tRNA. ATP + L-Leucine + tRNA(Leu) <=> AMP + Diphosphate + L-Leucyl-tRNA (R03657, EC 6.1.1.4). Catalysed by leucyl-tRNA synthetase: LeuRS-m (106751796), LeuRS (106742493).
- L-Lysine => L-Lysyl-tRNA. ATP + L-Lysine + tRNA(Lys) <=> AMP + Diphosphate + L-Lysyl-tRNA (R03658, EC 6.1.1.6). Catalysed by lysyl-tRNA synthetase, class II: LysRS (106749886).
- L-Methionine => L-Methionyl-tRNA. ATP + L-Methionine + tRNA(Met) <=> AMP + Diphosphate + L-Methionyl-tRNA (R03659, EC 6.1.1.10). Catalysed by methionyl-tRNA synthetase: MetRS-m (106742368), MetRS (106745161).
- L-Methionyl-tRNA + 10-Formyltetrahydrofolate <=> Tetrahydrofolate + N-Formylmethionyl-tRNA (R03940, EC 2.1.2.9). Catalysed by methionyl-tRNA formyltransferase: 106743910.
- L-Phenylalanine => L-Phenylalanyl-tRNA(Phe). ATP + L-Phenylalanine + tRNA(Phe) <=> AMP + Diphosphate + L-Phenylalanyl-tRNA(Phe) (R03660, EC 6.1.1.20). Catalysed by phenylalanyl-tRNA synthetase alpha chain: alpha-PheRS (106747575), PheRS-m (106741057); phenylalanyl-tRNA synthetase beta chain: beta-PheRS (106741230).
- L-Proline => L-Prolyl-tRNA(Pro). ATP + L-Proline + tRNA(Pro) <=> AMP + Diphosphate + L-Prolyl-tRNA(Pro) (R03661, EC 6.1.1.15). Catalysed by prolyl-tRNA synthetase: ProRS-m (106749904); bifunctional glutamyl/prolyl-tRNA synthetase: GluProRS (106742462).
- L-Serine => L-Seryl-tRNA(Ser). ATP + L-Serine + tRNA(Ser) <=> AMP + Diphosphate + L-Seryl-tRNA(Ser) (R03662, EC 6.1.1.11). Catalysed by seryl-tRNA synthetase: SerRS (106752318), Slimp (106745229), SerRS-m (106745302).
- L-Threonine => L-Threonyl-tRNA(Thr). ATP + L-Threonine + tRNA(Thr) <=> AMP + Diphosphate + L-Threonyl-tRNA(Thr) (R03663, EC 6.1.1.3). Catalysed by threonyl-tRNA synthetase: ThrRS (106741114).
- L-Tryptophan => L-Tryptophanyl-tRNA(Trp). ATP + L-Tryptophan + tRNA(Trp) <=> AMP + Diphosphate + L-Tryptophanyl-tRNA(Trp) (R03664, EC 6.1.1.2). Catalysed by tryptophanyl-tRNA synthetase: TrpRS (106742543), TrpRS-m (106749380).
- L-Valine => L-Valyl-tRNA(Val). ATP + L-Valine + tRNA(Val) <=> AMP + Diphosphate + L-Valyl-tRNA(Val) (R03665, EC 6.1.1.9). Catalysed by valyl-tRNA synthetase: ValRS (106747657), ValRS-m (106748342).
- L-Aspartate => L-Aspartyl-tRNA(Asp). tRNA(Asp) + L-Aspartate + ATP <=> L-Aspartyl-tRNA(Asp) + Diphosphate + AMP (R05577, EC 6.1.1.12). Catalysed by aspartyl-tRNA synthetase: AspRS-m (106743478); aspartyl-tRNA synthetase: AspRS (106745741).
- L-Glutamate => L-Glutamyl-tRNA(Glu). tRNA(Glu) + L-Glutamate + ATP <=> L-Glutamyl-tRNA(Glu) + Diphosphate + AMP (R05578, EC 6.1.1.17). Catalysed by glutamyl-tRNA synthetase: GluRS-m (106743533); bifunctional glutamyl/prolyl-tRNA synthetase: GluProRS.
- L-Serine => L-Seryl-tRNA(Sec). ATP + L-Serine + tRNA(Sec) <=> AMP + Diphosphate + L-Seryl-tRNA(Sec) (R08218, EC 6.1.1.11). Catalysed by seryl-tRNA synthetase: SerRS, Slimp, SerRS-m.
- O-Phosphoseryl-tRNA(Sec) => L-Selenocysteinyl-tRNA(Sec). O-Phosphoseryl-tRNA(Sec) + Selenophosphoric acid + H2O <=> L-Selenocysteinyl-tRNA(Sec) + 2 Orthophosphate (R08224, EC 2.9.1.2). Catalysed by O-phospho-L-seryl-tRNASec:L-selenocysteinyl-tRNA synthase: SecS (106743002).

Name of this pathway: Aminoacyl-tRNA biosynthesis - Dinoponera quadriceps
KEGG pathway dqu00970
Class: Genetic Information Processing > Translation
